L-tyrosine biosynthesis in Serratia oryzae

Class: Amino-acid biosynthesis. Proteins placed by automatic annotation (unreviewed entries).

Sub-pathway: (4-hydroxyphenyl)pyruvate from prephenate (NAD(+) route)
Step 1 of 1: prephenate dehydrogenase (EC 1.3.1.12); chorismate mutase (EC 5.4.99.5). Genes: tyrA (BMI79_11845, A0A1S8CK60)
  prephenate + NAD(+) = 3-(4-hydroxyphenyl)pyruvate + CO2 + NADH [RHEA:13869]
  chorismate = prephenate [RHEA:13897]
